# Ribosome biogenesis in eukaryotes - Corynebacterium anserum
KEGG pathway cans03008
Organism: Corynebacterium anserum (Prokaryotes > Bacteria > Actinomycetota > Corynebacterium)
Genes are placed on KEGG's reference pathway by orthology. The organism may not use every step.
Class: Genetic Information Processing > Translation

Ribosomes are the cellular factories responsible for making proteins. In eukaryotes, ribosome biogenesis involves the production and correct assembly of four rRNAs and about 80 ribosomal proteins. It requires hundreds of factors not present in the mature particle. In the absence of these proteins, ribosome biogenesis is stalled and cell growth is terminated even under optimal growth conditions. The primary pre-rRNA transcript is assembled into the 90S pre-ribosome, which contains both 40S and 60S assembly factors. Within this complex, the pre-rRNA is cleaved. pre-60S ribosomes are subjected to several sequential processing steps in the nucleoplasm involving numerous assembly intermediates before it is exported to the cytoplasm and matured into the 60S ribosomal subunit. The pre-40S ribosome is matured to the small ribosomal subunit in the cytoplasm by cleavage.

Genes:
GP473_05580: ribonuclease III [K03685; EC 3.1.26.3]
GP473_02460: oligoribonuclease [K13288; EC 3.1.-.-]
